Pentose and glucuronate interconversions in unclassified Sutterella (metagenomic species pangenome msp_0919)
Subsystem of Gut microbiome atlas model msp_0919, a genome-scale metabolic model of unclassified Sutterella (metagenomic species pangenome msp_0919). It holds 7 reactions.
The model file names no subsystems; reactions are grouped by the subsystem or pathway that their identifiers have in BiGG, VMH, KEGG or MetaCyc, so a group may be only a fragment of its pathway.

- H2O + NADP + 2,5-Dioxopentanoate => NADPH + 2-Oxoglutarate + 2 H+ in the cytosol. 2,5-dioxopentanoate:NADP+ 5-oxidoreductase (EC 1.2.1.26), no gene assigned.
- UTP + Glucose-1-phosphate <=> PPi + UDP-glucose in the cytosol. UTP:alpha-D-glucose-1-phosphate uridylyltransferase (EC 2.7.7.9), no gene assigned.
- NADP + Xylose <=> NADPH + H+ + D-Xylonolactone in the cytosol. D-xylose:NADP+ 1-oxidoreductase (EC 1.1.1.179), no gene assigned.
- ATP + D-Lyxulose => ADP + D-Xylulose5-phosphate in the cytosol. ATP:D-xylulose 5-phosphotransferase (EC 2.7.1.17), no gene assigned.
- L-ribulose-5-phosphate <=> D-Xylulose5-phosphate in the cytosol. L-ribulose-5-phosphate 4-epimerase (EC 5.1.3.4), no gene assigned.
- 5-Dehydro-4-deoxy-D-glucuronate <=> 2,5-Diketo-3-deoxy-D-gluconate in the cytosol. 5-Dehydro-4-deoxy-D-glucuronate ketol-isomerase (EC 5.3.1.17), no gene assigned.
- NADH + H+ + 2,5-Diketo-3-deoxy-D-gluconate => NAD + 2-keto-3-deoxygluconate in the cytosol. 2-Dehydro-3-deoxy-D-gluconate:NAD+ 5-oxidoreductase (EC 1.1.1.125, 1.1.1.127), no gene assigned.